RNA processing > mRNA silencing > miRNA pathway > pri-miRNA-DCL1 association factor (DAWDLE)
Triticum aestivum, MapMan bin assignment (PLAZA 5.0)

Identifier: 16.9.2.2
Parent bin: RNA processing > mRNA silencing > miRNA pathway

Genes assigned to this bin (3):
- LOC123129084 (FHA domain-containing protein DDL)
- LOC123139978 (FHA domain-containing protein DDL)
- LOC123146253 (FHA domain-containing protein DDL)
